Pyrimidine catabolism in Herbaspirillum huttiense AU6965 10 3
Subsystem of AGORA2 Herbaspirillum huttiense AU6965 10 3, a genome-scale metabolic model of Herbaspirillum huttiense AU6965 10 3, version 2.01. It holds 10 reactions and 6 genes.
Reactions are grouped by the subsystem they have in other AGORA2 strains.

- 5,6-dihydrouracil + Water => N-carbamoyl-beta-alaninate + proton in the cytoplasm. Dihydropyrimidinase (5, 6-Dihydrouracil) (EC 3.5.2.2), encoded by Herbaspirillum_huttiense_AU6965_10_3__.RAST.CDS.315 or Herbaspirillum_huttiense_AU6965_10_3__.RAST.CDS.3537. Rhea 16124; KEGG R02269; MetaNetX MNXR97432.
- N-carbamoyl-beta-alaninate + Water + 2 proton => beta-alanine + Carbon dioxide + Ammonium in the cytoplasm. B-Ureidopropionase (EC 3.5.1.6), encoded by Herbaspirillum_huttiense_AU6965_10_3__.RAST.CDS.1393. KEGG R00905; MetaNetX MNXR96347.
- 5,6-dihydrothymine + Water => 3-Ureidoisobutyrate + proton in the cytoplasm. Dihydropyrimidinase (Dihydrothymine) (EC 3.5.2.2), encoded by Herbaspirillum_huttiense_AU6965_10_3__.RAST.CDS.315 or Herbaspirillum_huttiense_AU6965_10_3__.RAST.CDS.3537. MetaNetX MNXR97433.
- 3-Ureidoisobutyrate + Water + 2 proton => D-3-Amino-isobutanoate + Carbon dioxide + Ammonium in the cytoplasm. Beta-Ureidopropionase (D-3-Amino-Isobutanoate Forming), encoded by Herbaspirillum_huttiense_AU6965_10_3__.RAST.CDS.1393. MetaNetX MNXR96346.
- dUTP + Water => dUMP + proton + Diphosphate in the cytoplasm. DUTP Diphosphatase (EC 3.6.1.-, 3.6.1.23, 3.6.1.9), encoded by Herbaspirillum_huttiense_AU6965_10_3__.RAST.CDS.234. Rhea 10251; KEGG R02100; MetaNetX MNXR97822.
- dUMP + Water => Deoxyuridine + hydrogenphosphate in the cytoplasm. 5-Nucleotidase (dUMP) (EC 3.1.3.5, 3.1.3.89), encoded by Herbaspirillum_huttiense_AU6965_10_3__.RAST.CDS.1883 or Herbaspirillum_huttiense_AU6965_10_3__.RAST.CDS.2327. Rhea 29358; KEGG R02102; MetaNetX MNXR102028.
- Water + UMP => hydrogenphosphate + Uridine in the cytoplasm. 5-Nucleotidase (UMP) (EC 3.1.3.5), encoded by Herbaspirillum_huttiense_AU6965_10_3__.RAST.CDS.1883. Rhea 29362; KEGG R00963; MetaNetX MNXR102032.
- dCMP + Water => Deoxycytidine + hydrogenphosphate in the cytoplasm. 5-Nucleotidase (dCMP) (EC 3.1.3.5, 3.1.3.89), encoded by Herbaspirillum_huttiense_AU6965_10_3__.RAST.CDS.1883. Rhea 29366; KEGG R01664; MetaNetX MNXR102033.
- CMP + Water => Cytidine + hydrogenphosphate in the cytoplasm. 5-Nucleotidase (CMP) (EC 3.1.3.5, 3.1.3.91), encoded by Herbaspirillum_huttiense_AU6965_10_3__.RAST.CDS.1883. Rhea 29370; KEGG R00511; MetaNetX MNXR102034.
- dTMP + Water => hydrogenphosphate + Thymidine in the cytoplasm. 5-Nucleotidase (dTMP) (EC 3.1.3.35, 3.1.3.5, 3.1.3.89), encoded by Herbaspirillum_huttiense_AU6965_10_3__.RAST.CDS.1883. Rhea 11083; KEGG R01569; MetaNetX MNXR102035.

Genes: Herbaspirillum_huttiense_AU6965_10_3__.RAST.CDS.1393, Herbaspirillum_huttiense_AU6965_10_3__.RAST.CDS.315, Herbaspirillum_huttiense_AU6965_10_3__.RAST.CDS.3537, Herbaspirillum_huttiense_AU6965_10_3__.RAST.CDS.234, Herbaspirillum_huttiense_AU6965_10_3__.RAST.CDS.1883, Herbaspirillum_huttiense_AU6965_10_3__.RAST.CDS.2327